Organism: Lichenibacterium minor. Proteins placed by automatic annotation (unreviewed entries).

Sub-pathway: CDP-diacylglycerol from sn-glycerol 3-phosphate
Step 3 of 3: phosphatidate cytidylyltransferase (EC 2.7.7.41). Genes: D3273_05480 (A0A4V1RUZ9)
  a 1,2-diacyl-sn-glycero-3-phosphate + CTP + H(+) = a CDP-1,2-diacyl-sn-glycerol + diphosphate [RHEA:16229]

Pathway: CDP-diacylglycerol biosynthesis (phospholipid metabolism) in Lichenibacterium minor.
